Proteasome - Strongylocentrotus purpuratus (purple sea urchin)
KEGG pathway spu03050
Organism: Strongylocentrotus purpuratus (purple sea urchin) (Eukaryotes > Animals > other Deuterostomes > Echinoderms)
The steps and any description are KEGG's general ones. This genome's genes are matched to them by orthology.
Class: Genetic Information Processing > Folding, sorting and degradation

The proteasome is a protein-destroying apparatus involved in many essential cellular functions, such as regulation of cell cycle, cell differentiation, signal transduction pathways, antigen processing for appropriate immune responses, stress signaling, inflammatory responses, and apoptosis. It is capable of degrading a variety of cellular proteins in a rapid and timely fashion and most substrate proteins are modified by ubiquitin before their degradation by the proteasome. The proteasome is a large protein complex consisting of a proteolytic core called the 20S particle and ancillary factors that regulate its activity in various ways. The most common form is the 26S proteasome containing one 20S core particle and two 19S regulatory particles that enable the proteasome to degrade ubiquitinated proteins by an ATP-dependent mechanism. Another form is the immunoproteasome containing two 11S regulatory particles, PA28 alpha and PA28 beta, which are induced by interferon gamma under the conditions of intensified immune response. Other regulatory particles include PA28 gamma and PA200. Although PA28 gamma also belongs to a family of activators of the 20S proteasome, it is localized within the nucleus and forms a homoheptamer. PA28 gamma has been implicated in the regulation of cell cycle progression and apoptosis. PA200 has been identified as a large nuclear protein that stimulates proteasomal hydrolysis of peptides.

## Genes
- psmd3 (578762): 26S proteasome non-ATPase regulatory subunit 3 isoform X2 [K03033]
- psmd9 (580703): 26S proteasome non-ATPase regulatory subunit 9 [K06693]
- psmd12 (593806): 26S proteasome non-ATPase regulatory subunit 12 [K03035]
- 115918340: 26S proteasome non-ATPase regulatory subunit 11-like [K03036]
- 588167: 26S proteasome non-ATPase regulatory subunit 11 [K03036]
- psmd6 (590942): 26S proteasome non-ATPase regulatory subunit 6 [K03037]
- psmd7 (575334): 26S proteasome non-ATPase regulatory subunit 7 [K03038]
- psmd13 (753141): 26S proteasome non-ATPase regulatory subunit 13 isoform X1 [K03039]
- psmd14 (580426): 26S proteasome non-ATPase regulatory subunit 14 [K03030]
- psmd8 (578485): 26S proteasome non-ATPase regulatory subunit 8 [K03031]
- 575952: 26S proteasome complex subunit SEM1 [K10881]
- psmd4 (575737): 26S proteasome non-ATPase regulatory subunit 4 [K03029]
- 115918872: 26S proteasome non-ATPase regulatory subunit 2-like [K03028]
- 588529: 26S proteasome non-ATPase regulatory subunit 2 [K03028]
- 115918541: 26S proteasome non-ATPase regulatory subunit 1-like [K03032]
- psmd1 (588746): 26S proteasome non-ATPase regulatory subunit 1 [K03032]
- adrm1 (753175): proteasomal ubiquitin receptor ADRM1 [K06691]
- psmc2 (589870): 26S proteasome regulatory subunit 7 [K03061]
- psmc1 (591581): proteasome 26S subunit subunit 4 ATPase-like [K03062]
- 115926238: 26S proteasome regulatory subunit 8 [K03066]
- 578921: 26S proteasome regulatory subunit 8 [K03066]
- psmc6 (755057): 26S proteasome regulatory subunit 10B [K03064]
- 576830: 26S proteasome regulatory subunit 6A-B [K03065]
- 594566: 26S proteasome regulatory subunit 6A-B [K03065]
- 115920770: 26S proteasome regulatory subunit 6B [K03063]
- 581800: 26S proteasome regulatory subunit 6B [K03063]
- psme3 (585921): proteasome activator complex subunit 3 [K06698]
- psme4 (590127): proteasome activator complex subunit 4 [K06699]
- psma6 (589393): proteasome subunit alpha type-6 [K02730; EC 3.4.25.1]
- psma2 (579111): proteasome subunit alpha type-2 [K02726; EC 3.4.25.1]
- psma4 (581926): proteasome subunit alpha type-4 [K02728; EC 3.4.25.1]
- psma7 (579458): proteasome subunit alpha type-7 [K02731; EC 3.4.25.1]
- 115919498: proteasome subunit alpha type-5-like [K02729; EC 3.4.25.1]
- 576984: proteasome subunit alpha type-5 [K02729; EC 3.4.25.1]
- psma1 (584825): proteasome subunit alpha type-1 [K02725; EC 3.4.25.1]
- psma3 (591599): proteasome subunit alpha type-3 [K02727; EC 3.4.25.1]
- 115918123: proteasome subunit beta type-6-like [K02738; EC 3.4.25.1]
- 575236: proteasome subunit beta type-6 [K02738; EC 3.4.25.1]
- psmb7 (588252): proteasome subunit beta type-7 [K02739; EC 3.4.25.1]
- 100893115: proteasome subunit beta type-3-like [K02735; EC 3.4.25.1]
- 757337: proteasome subunit beta type-3 [K02735; EC 3.4.25.1]
- 115918572: proteasome subunit beta type-2-like [K02734; EC 3.4.25.1]
- 588670: proteasome subunit beta type-2 [K02734; EC 3.4.25.1]
- psmb5 (587539): proteasome subunit beta type-5 [K02737; EC 3.4.25.1]
- psmb1 (754955): proteasome subunit beta type-1 [K02732; EC 3.4.25.1]
- psmb4 (590445): proteasome subunit beta type-4 [K02736; EC 3.4.25.1]
- psmf1 (577551): proteasome inhibitor PI31 subunit [K06700]
- pomp (579892): proteasome maturation protein isoform X1 [K11599]
